AMP biosynthesis via de novo pathway in Astatotilapia calliptera

Class: Purine metabolism. Proteins placed by automatic annotation (unreviewed entries).

Sub-pathway: AMP from IMP
Step 1 of 2: adenylosuccinate synthase (EC 6.3.4.4). Genes: ADSSL1 (A0A3P8NJ36), ENSACLG00000009458.2 (A0A3P8PA07), ADSS2 (A0A3P8QYE5)
  IMP + L-aspartate + GTP = N(6)-(1,2-dicarboxyethyl)-AMP + GDP + phosphate + 2 H(+) [RHEA:15753]
Step 2 of 2: adenylosuccinate lyase (EC 4.3.2.2). Genes: ADSL (A0A3P8PJA6)
  N(6)-(1,2-dicarboxyethyl)-AMP = fumarate + AMP [RHEA:16853]
  (2S)-2-[5-amino-1-(5-phospho-beta-D-ribosyl)imidazole-4-carboxamido]succinate = 5-amino-1-(5-phospho-beta-D-ribosyl)imidazole-4-carboxamide + fumarate [RHEA:23920]
Step 2 of 2: adenylosuccinate lyase (EC 4.3.2.2). Genes: ADSL (A0A3P8PJ65)
  (2S)-2-[5-amino-1-(5-phospho-beta-D-ribosyl)imidazole-4-carboxamido]succinate = 5-amino-1-(5-phospho-beta-D-ribosyl)imidazole-4-carboxamide + fumarate [RHEA:23920]
  N(6)-(1,2-dicarboxyethyl)-AMP = fumarate + AMP [RHEA:16853]
